L-tryptophan biosynthesis in Falsiroseomonas stagni DSM 19981

Class: Amino-acid biosynthesis. Proteins placed by automatic annotation (unreviewed entries).

Sub-pathway: L-tryptophan from chorismate
Step 1 of 5: anthranilate synthase (EC 4.1.3.27). Genes: trpE (SAMN02745775_10984, A0A1I4D5Z9)
  chorismate + L-glutamine = anthranilate + pyruvate + L-glutamate + H(+) [RHEA:21732]
Step 2 of 5: anthranilate phosphoribosyltransferase (EC 2.4.2.18). Genes: trpD (SAMN02745775_10995, A0A1I4D3G2)
  N-(5-phospho-beta-D-ribosyl)anthranilate + diphosphate = 5-phospho-alpha-D-ribose 1-diphosphate + anthranilate [RHEA:11768]
Step 3 of 5: phosphoribosylanthranilate isomerase (EC 5.3.1.24). Genes: trpF (SAMN02745775_103370, A0A1I4ADA1)
  N-(5-phospho-beta-D-ribosyl)anthranilate = 1-(2-carboxyphenylamino)-1-deoxy-D-ribulose 5-phosphate [RHEA:21540]
Step 4 of 5: indole-3-glycerol-phosphate synthase (EC 4.1.1.48). Genes: trpC (SAMN02745775_10996, A0A1I4D3Z1)
  1-(2-carboxyphenylamino)-1-deoxy-D-ribulose 5-phosphate + H(+) = (1S,2R)-1-C-(indol-3-yl)glycerol 3-phosphate + CO2 + H2O [RHEA:23476]
Step 5 of 5: tryptophan synthase (EC 4.2.1.20). Genes: trpB (SAMN02745775_103372, A0A1I4AEC3), trpA (SAMN02745775_103373, A0A1I4AED3)
  (1S,2R)-1-C-(indol-3-yl)glycerol 3-phosphate + L-serine = D-glyceraldehyde 3-phosphate + L-tryptophan + H2O [RHEA:10532]
